6-hydroxymethyl-dihydropterin diphosphate biosynthesis I

Organism: Escherichia coli Nissle 1917
Source: ECOL316435-WGSCyc 22.0 (computationally predicted pathway/genome database)

Identifier: PWY-6147
Pathway class: 6-Hydroxymethyl-Dihydropterin Diphosphate Biosynthesis
Part of: superpathway of tetrahydrofolate biosynthesis
Linked pathways: GTP -> superpathway of guanosine nucleotides de novo biosynthesis II
Evidence: computational

Reactions in order:
1. GTP + H2O => H+ + formate + 7,8-dihydroneopterin triphosphate (EC 3.5.4.16; GTP-CYCLOHYDRO-I-RXN)
   enzyme: GTP cyclohydrolase I, encoded by GNBM-125
2. 7,8-dihydroneopterin triphosphate + H2O => H+ + 7,8-dihydroneopterin 3'-phosphate + diphosphate (EC 3.6.1; H2NEOPTERINP3PYROPHOSPHOHYDRO-RXN)
   enzyme: Dihydroneopterin triphosphate pyrophosphohydrolase type 2 (nudB), encoded by GNBM-905
3. 7,8-dihydroneopterin 3'-phosphate + H2O => 7,8-dihydro-D-neopterin + phosphate (EC 3.6.1; DIHYDRONEOPTERIN-MONO-P-DEPHOS-RXN)
   no enzyme is linked to this step in the database
4. 7,8-dihydro-D-neopterin => glycolaldehyde + 6-hydroxymethyl-7,8-dihydropterin (EC 4.1.2.25; H2NEOPTERINALDOL-RXN)
   enzyme: Dihydroneopterin aldolase, encoded by GNBM-1268
5. 6-hydroxymethyl-7,8-dihydropterin + ATP => H+ + 6-hydroxymethyl-dihydropterin diphosphate + AMP (EC 2.7.6.3; H2PTERIDINEPYROPHOSPHOKIN-RXN)
   enzyme: 2-amino-4-hydroxy-6- hydroxymethyldihydropteridinepyrophosphokinase, encoded by GNBM-3713

Genes (4): GNBM-125, GNBM-905, GNBM-1268, GNBM-3713
